Transport in Prevotella fusca JCM 17724 W1435
Subsystem of EMBL GEMs Prevotella fusca JCM 17724 W1435, a genome-scale metabolic model of Prevotella fusca JCM 17724 W1435. It holds 53 reactions and 22 genes.
The model file names no subsystems; reactions are grouped by the subsystem or pathway that their identifiers have in BiGG, VMH, KEGG or MetaCyc, so a group may be only a fragment of its pathway.

- Adenosine [extracellular space] + H+ [extracellular space] => Adenosine [cytosol] + H+ [cytosol]. Adenosine transport in via proton symport, encoded by WP_025078309.1.
- ATP [cytosol] + Calcium [cytosol] + H2O [cytosol] => ADP [cytosol] + H+ [cytosol] + Phosphate [cytosol] + Calcium [extracellular space]. Calcium efflux  via ABC system (EC 3.6.3, 3.6.3.8), encoded by WP_025078231.1.
- ATP [cytosol] + Cadmium [cytosol] + H2O [cytosol] => ADP [cytosol] + H+ [cytosol] + Phosphate [cytosol] + Cadmium [extracellular space]. Cadmium transport out via ABC system (EC 3.6.3.46), encoded by WP_050695893.1.
- Cadmium [cytosol] + H+ [extracellular space] + Potassium [extracellular space] => H+ [cytosol] + Potassium [cytosol] + Cadmium [extracellular space]. Cadminum transport out via antiport, encoded by WP_025079190.1.
- ATP [cytosol] + H2O [cytosol] + Choline sulfate [extracellular space] => ADP [cytosol] + H+ [cytosol] + Phosphate [cytosol] + Choline sulfate [cytosol]. Choline sulfate transport in via ABC system, no gene assigned.
- H+ [extracellular space] + Chromate [cytosol] => H+ [cytosol] + Chromate [extracellular space]. Chromate transport out via proton antiport, encoded by WP_025077905.1.
- ATP [cytosol] + Cu2+ [cytosol] + H2O [cytosol] => ADP [cytosol] + H+ [cytosol] + Phosphate [cytosol] + Cu2+ [extracellular space]. Copper export via ATPase (EC 3.6.3.4), encoded by WP_025078628.1.
- Cys-Gly [extracellular space] + H+ [extracellular space] => Cys-Gly [cytosol] + H+ [cytosol]. Cys Gly transport in via symport, no gene assigned.
- Cytidine [extracellular space] + H+ [extracellular space] => Cytidine [cytosol] + H+ [cytosol]. Cytidine transport in via proton symport, encoded by WP_025078309.1.
- ATP [cytosol] + H2O [cytosol] + Fe2+ [extracellular space] => ADP [cytosol] + Fe2+ [cytosol] + H+ [cytosol] + Phosphate [cytosol]. Iron (II) transport via ABC system, encoded by WP_025078692.1 or WP_050696457.1.
- D-Galactose [extracellular space] + H+ [extracellular space] => D-Galactose [cytosol] + H+ [cytosol]. D galactose transport in via proton symport, encoded by WP_050696504.1.
- Phosphoenolpyruvate [cytosol] + Galactitol [extracellular space] => Galactitol 1-phosphate [cytosol] + Pyruvate [cytosol]. Galactitol transport via PEP:Pyr PTS, no gene assigned.
- D-Galacturonate [extracellular space] + H+ [extracellular space] <=> D-Galacturonate [cytosol] + H+ [cytosol]. D-galacturonate transport via proton symport, reversible, encoded by WP_025078314.1.
- D-Gluconate [extracellular space] + H+ [extracellular space] <=> D-Gluconate [cytosol] + H+ [cytosol]. D-gluconate transport via proton symport, reversible, no gene assigned.
- D-Glucuronate [extracellular space] + H+ [extracellular space] <=> D-Glucuronate [cytosol] + H+ [cytosol]. D-glucuronate transport via proton symport, reversible, encoded by WP_025078314.1.
- ATP [cytosol] + H2O [cytosol] + Beta-1,3/1,4-glucan (Barley, n=6, Glc beta1->3,4 Glc) [extracellular space] => ADP [cytosol] + H+ [cytosol] + Phosphate [cytosol] + Beta-1,3/1,4-glucan (Barley, n=6, Glc beta1->3,4 Glc) [cytosol]. Glucan transport via ATP transporter, no gene assigned.
- ATP [cytosol] + H2O [cytosol] + Beta-1,3/1,4-glucan (Barley, n=4, Glc beta1->3,4 Glc) [extracellular space] => ADP [cytosol] + H+ [cytosol] + Phosphate [cytosol] + Beta-1,3/1,4-glucan (Barley, n=4, Glc beta1->3,4 Glc) [cytosol]. Glucan transport via ATP transporter, no gene assigned.
- L-Glutamate [extracellular space] + H+ [extracellular space] <=> L-Glutamate [cytosol] + H+ [cytosol]. L glutamate transport via proton symport  reversible, encoded by WP_025077918.1.
- Glycerol [extracellular space] => Glycerol [cytosol]. Glycerol transport via uniport (facilitated diffusion), encoded by WP_025077807.1.
- H+ [periplasm] + Hexadecanoate (n-C16:0) [periplasm] => H+ [cytosol] + Hexadecanoate (n-C16:0) [cytosol]. Hexadecanoate transport via proton symport, encoded by WP_025078393.1.
- ATP [cytosol] + H2O [cytosol] + L-Histidine [extracellular space] => ADP [cytosol] + H+ [cytosol] + L-Histidine [cytosol] + Phosphate [cytosol]. L-histidine transport via ABC system (EC 3.6.3.21), no gene assigned.
- H+ [extracellular space] + L-Isoleucine [extracellular space] <=> H+ [cytosol] + L-Isoleucine [cytosol]. L isoleucine reversible transport via proton symport, no gene assigned.
- H+ [extracellular space] + Inosine [extracellular space] => H+ [cytosol] + Inosine [cytosol]. Inosine transport in via proton symport, encoded by WP_025078309.1.
- Potassium [extracellular space] => Potassium [cytosol]. Potassium transport via uniport (facilitated diffusion), encoded by WP_025078003.1.
- ATP [cytosol] + H2O [cytosol] + Laminaribiose [extracellular space] => ADP [cytosol] + H+ [cytosol] + Phosphate [cytosol] + Laminaribiose [cytosol]. Laminoribiose transport via ABC-transporter, no gene assigned.
- L-Lysine [cytosol] + H+ [extracellular space] => H+ [cytosol] + L-Lysine [extracellular space]. L lysine transport out via proton antiport reversible, encoded by WP_025078804.1.
- ATP [cytosol] + H2O [cytosol] + Maltose [extracellular space] => ADP [cytosol] + H+ [cytosol] + Maltose [cytosol] + Phosphate [cytosol]. Maltose transport via ABC system (EC 3.6.3.19), no gene assigned.
- ATP [cytosol] + H2O [cytosol] + Maltotriose [extracellular space] => ADP [cytosol] + H+ [cytosol] + Maltotriose [cytosol] + Phosphate [cytosol]. Maltotriose transport via ABC system (EC 3.6.3), no gene assigned.
- H+ [extracellular space] + D-Mannose 1-phosphate [extracellular space] <=> H+ [cytosol] + D-Mannose 1-phosphate [cytosol]. MAN1P transport inout via proton symport, no gene assigned.
- H+ [extracellular space] + D-Mannose 6-phosphate [extracellular space] <=> H+ [cytosol] + D-Mannose 6-phosphate [cytosol]. MAN6P transport inout via proton symport, no gene assigned.
- ATP [cytosol] + H2O [cytosol] + Magnesium [extracellular space] => ADP [cytosol] + H+ [cytosol] + Magnesium [cytosol] + Phosphate [cytosol]. Magnesium transport via ABC system (EC 3.6.3.2), encoded by WP_025077979.1.
- H+ [extracellular space] + Mn2+ [extracellular space] => H+ [cytosol] + Mn2+ [cytosol]. Manganese transport in via proton symport, encoded by WP_025077368.1.
- ATP [cytosol] + H2O [cytosol] + Nickel [extracellular space] => ADP [cytosol] + H+ [cytosol] + Nickel [cytosol] + Phosphate [cytosol]. Nickel transport via ABC system (EC 3.6.3.24), no gene assigned.
- H+ [periplasm] + Octadecanoate (n-C18:0) [periplasm] => H+ [cytosol] + Octadecanoate (n-C18:0) [cytosol]. Octadecanoate transport via proton symport, no gene assigned.
- H+ [periplasm] + Octadecenoate (n-C18:1) [periplasm] => H+ [cytosol] + Octadecenoate (n-C18:1) [cytosol]. Octadecenoate transport via proton symport, no gene assigned.
- Phthiocerol dimycocerosate A (Mtb) [cytosol] => Phthiocerol dimycocerosate A (Mtb) [extracellular space]. Pdima translocase, no gene assigned.
- 3 Sodium [extracellular space] + Phosphate [extracellular space] => 3 Sodium [cytosol] + Phosphate [cytosol]. Phosphate transport in/out via three Na+ symporter, encoded by WP_025077622.1.
- H2O [cytosol] + Sodium [cytosol] + Diphosphate [cytosol] => H+ [cytosol] + 2 Phosphate [cytosol] + Sodium [extracellular space]. Inorganic diphosphatase (sodium translocation), encoded by WP_050696510.1.
- H+ [extracellular space] + D-O-Phosphoserine [extracellular space] <=> H+ [cytosol] + D-O-Phosphoserine [cytosol]. D O Phosphoserine transport inout via proton symport, no gene assigned.
- H+ [extracellular space] + Raffinose [extracellular space] => H+ [cytosol] + Raffinose [cytosol]. Raffinose transport in via proton symport, no gene assigned.
- H+ [extracellular space] + Sulfate [extracellular space] => H+ [cytosol] + Sulfate [cytosol]. Sulfate transport in via proton symport, encoded by WP_025078472.1.
- H+ [extracellular space] + Thymidine [extracellular space] => H+ [cytosol] + Thymidine [cytosol]. Thymidine transport in via proton symport, encoded by WP_025078309.1.
- H+ [extracellular space] + Thymine [extracellular space] <=> H+ [cytosol] + Thymine [cytosol]. Thymine transport inout via proton symport, no gene assigned.
- H+ [extracellular space] + L-Threonine [extracellular space] <=> H+ [cytosol] + L-Threonine [cytosol]. L threonine reversible transport via proton symport, no gene assigned.
- H+ [periplasm] + Tetradecanoate (n-C14:0) [periplasm] => H+ [cytosol] + Tetradecanoate (n-C14:0) [cytosol]. Tetradecanoate transport via proton symport, no gene assigned.
- H+ [extracellular space] + Uracil [extracellular space] => H+ [cytosol] + Uracil [cytosol]. Uracil transport in via proton symport, encoded by WP_050696283.1.
- H+ [extracellular space] + L-Valine [extracellular space] <=> H+ [cytosol] + L-Valine [cytosol]. L valine reversible transport via proton symport, no gene assigned.
- H+ [extracellular space] + Xanthine [extracellular space] => H+ [cytosol] + Xanthine [cytosol]. Xanthine transport in via proton symport, encoded by WP_050696046.1.
- ATP [cytosol] + H2O [cytosol] + Xylotriose [extracellular space] => ADP [cytosol] + H+ [cytosol] + Phosphate [cytosol] + Xylotriose [cytosol]. Xylotriose ABC transport, no gene assigned.
- ATP [cytosol] + H2O [cytosol] + Xylan (4 backbone units, 1 glcur side chain) [extracellular space] => ADP [cytosol] + H+ [cytosol] + Phosphate [cytosol] + Xylan (4 backbone units, 1 glcur side chain) [cytosol]. Oligo-xylan ABC transport, no gene assigned.
- ATP [cytosol] + H2O [cytosol] + Xylobiose [extracellular space] => ADP [cytosol] + H+ [cytosol] + Phosphate [cytosol] + Xylobiose [cytosol]. Xylobiose ABC transport, no gene assigned.
- Zinc [cytosol] + H+ [extracellular space] + Potassium [extracellular space] => H+ [cytosol] + Potassium [cytosol] + Zinc [extracellular space]. Zinc transport out via antiport, encoded by WP_025079190.1.
- ATP [cytosol] + H2O [cytosol] + Zinc [extracellular space] => ADP [cytosol] + H+ [cytosol] + Phosphate [cytosol] + Zinc [cytosol]. Zinc transport via ABC system (EC 3.6.3.5), no gene assigned.

Genes: WP_025078309.1, WP_025078231.1, WP_050695893.1, WP_025079190.1, WP_025077905.1, WP_025078628.1, WP_025078692.1, WP_050696457.1, WP_050696504.1, WP_025078314.1, WP_025077918.1, WP_025077807.1, WP_025078393.1, WP_025078003.1, WP_025078804.1, WP_025077979.1, WP_025077368.1, WP_025077622.1, WP_050696510.1, WP_025078472.1, WP_050696283.1, WP_050696046.1